Purine biosynthesis in Nocardioides JS614

Genome GCF_000015265.1 (Actinomycetota); 17 of 20 orthologous groups present.

- PurF, Glutamine phosphoribosylpyrophosphate amidotransferase (COG0034; EC 2.4.2.14): NOCA_RS23325 (WP_011757742.1, 514 aa)
  5-phospho-beta-D-ribosylamine + L-glutamate + diphosphate = 5-phospho-alpha-D-ribose 1-diphosphate + L-glutamine + H2O
- PurD, Phosphoribosylamine-glycine ligase (COG0151; EC 6.3.4.13): NOCA_RS23455 (WP_011757768.1, 416 aa)
  5-phospho-beta-D-ribosylamine + glycine + ATP = N(1)-(5-phospho-beta-D-ribosyl)glycinamide + ADP + phosphate + H(+)
- PurN, Folate-dependent phosphoribosylglycinamide formyltransferase (COG0299; EC 2.1.2.2): NOCA_RS19630 (WP_011757015.1, 208 aa)
  N(1)-(5-phospho-beta-D-ribosyl)glycinamide + (6R)-10-formyltetrahydrofolate = N(2)-formyl-N(1)-(5-phospho-beta-D-ribosyl)glycinamide + (6S)-5,6,7,8-tetrahydrofolate + H(+)
- PurU, Formyltetrahydrofolate hydrolase (COG0788; EC 3.5.1.10): NOCA_RS02035 (WP_041547002.1, 285 aa), NOCA_RS04655 (WP_011754118.1, 284 aa)
  (6R)-10-formyltetrahydrofolate + H2O = (6S)-5,6,7,8-tetrahydrofolate + formate + H(+)
- PurL1, Phosphoribosylformylglycinamidine (FGAM) synthase, synthetase domain (COG0046; EC 6.3.5.3): NOCA_RS23375 (WP_011757752.1, 751 aa)
  N(2)-formyl-N(1)-(5-phospho-beta-D-ribosyl)glycinamide + L-glutamine + ATP + H2O = 2-formamido-N(1)-(5-O-phospho-beta-D-ribosyl)acetamidine + L-glutamate + ADP + phosphate + H(+)
- PurL2, Phosphoribosylformylglycinamidine (FGAM) synthase, glutamine amidotransferase domain (COG0047; EC 6.3.5.3): NOCA_RS23405 (WP_011757758.1, 222 aa)
  N(2)-formyl-N(1)-(5-phospho-beta-D-ribosyl)glycinamide + L-glutamine + ATP + H2O = 2-formamido-N(1)-(5-O-phospho-beta-D-ribosyl)acetamidine + L-glutamate + ADP + phosphate + H(+)
- PurS, Phosphoribosylformylglycinamidine (FGAM) synthase, PurS subunit (COG1828; EC 6.3.5.3): NOCA_RS23410 (WP_041546872.1, 93 aa)
  N(2)-formyl-N(1)-(5-phospho-beta-D-ribosyl)glycinamide + L-glutamine + ATP + H2O = 2-formamido-N(1)-(5-O-phospho-beta-D-ribosyl)acetamidine + L-glutamate + ADP + phosphate + H(+)
- PurM, Phosphoribosylaminoimidazole (AIR) synthetase (COG0150; EC 6.3.3.1): NOCA_RS23320 (WP_011757741.1, 362 aa)
  2-formamido-N(1)-(5-O-phospho-beta-D-ribosyl)acetamidine + ATP = 5-amino-1-(5-phospho-beta-D-ribosyl)imidazole + ADP + phosphate + H(+)
- PurK, Phosphoribosylaminoimidazole carboxylase (NCAIR synthetase) (COG0026; EC 6.3.4.18): NOCA_RS19155 (WP_041546693.1, 383 aa)
  5-amino-1-(5-phospho-beta-D-ribosyl)imidazole + hydrogencarbonate + ATP = 5-carboxyamino-1-(5-phospho-D-ribosyl)imidazole + ADP + phosphate + 2 H(+)
- PurE, Phosphoribosylcarboxyaminoimidazole (NCAIR) mutase (COG0041; EC 5.4.99.18): NOCA_RS19150 (WP_274378262.1, 170 aa)
  5-carboxyamino-1-(5-phospho-D-ribosyl)imidazole + H(+) = 5-amino-1-(5-phospho-D-ribosyl)imidazole-4-carboxylate
- PurC, Phosphoribosylaminoimidazole-succinocarboxamide (SAICAR) synthase (COG0152; EC 6.3.2.6): NOCA_RS23430 (WP_041546874.1, 294 aa)
  5-amino-1-(5-phospho-D-ribosyl)imidazole-4-carboxylate + L-aspartate + ATP = (2S)-2-[5-amino-1-(5-phospho-beta-D-ribosyl)imidazole-4-carboxamido]succinate + ADP + phosphate + 2 H(+)
- PurB, Adenylosuccinate lyase (COG0015; EC 4.3.2.2): NOCA_RS00565 (WP_011751527.1, 451 aa), NOCA_RS00665 (WP_011751546.1, 450 aa), NOCA_RS23450 (WP_011757767.1, 476 aa), NOCA_RS27910 (WP_197687679.1, 216 aa), NOCA_RS27915 (WP_197687678.1, 150 aa)
  (1) N(6)-(1,2-dicarboxyethyl)-AMP = fumarate + AMP. (2) (2S)-2-[5-amino-1-(5-phospho-beta-D-ribosyl)imidazole-4-carboxamido]succinate = 5-amino-1-(5-phospho-beta-D-ribosyl)imidazole-4-carboxamide + fumarate
- PurH, Phosphoribosylaminoimidazolecarboxamide formyltransferase (AICAR transformylase) (COG0138; EC 2.1.2.3): NOCA_RS19625 (WP_011757014.1, 525 aa)
  (6R)-10-formyltetrahydrofolate + 5-amino-1-(5-phospho-beta-D-ribosyl)imidazole-4-carboxamide = 5-formamido-1-(5-phospho-D-ribosyl)imidazole-4-carboxamide + (6S)-5,6,7,8-tetrahydrofolate
- PurA, Adenylosuccinate synthase (COG0104; EC 6.3.4.4): NOCA_RS23465 (WP_011757770.1, 432 aa)
  IMP + L-aspartate + GTP = N(6)-(1,2-dicarboxyethyl)-AMP + GDP + phosphate + 2 H(+)
- GuaB, IMP dehydrogenase/GMP reductase (COG0516; EC 1.1.1.205): NOCA_RS14690 (WP_011756052.1, 478 aa), NOCA_RS19905 (WP_011757071.1, 368 aa), NOCA_RS19930 (WP_011757076.1, 500 aa)
  IMP + NAD(+) + H2O = XMP + NADH + H(+)
- GuaA1, GMP synthase, glutamine amidotransferase domain (COG0518; EC 6.3.5.2): NOCA_RS05615 (WP_011754301.1, 232 aa), NOCA_RS11825 (WP_011755502.1, 240 aa), NOCA_RS19860 (WP_011757062.1, 527 aa), NOCA_RS24595 (WP_011757994.1, 243 aa)
  XMP + L-glutamine + ATP + H2O = GMP + L-glutamate + AMP + diphosphate + 2 H(+)
- GuaA2, GMP synthase, PP-ATPase domain/subunit (COG0519; EC 6.3.5.2): NOCA_RS19860 (WP_011757062.1, 527 aa)
  XMP + L-glutamine + ATP + H2O = GMP + L-glutamate + AMP + diphosphate + 2 H(+)
Not found in this genome: PurT (COG0027), PurP (COG1759), PurO (COG3363)
